Asparagine biosynthesis III

Organism: Amborella trichopoda
Source: Plant Reactome R-ATR-1119354; GO: L-asparagine biosynthetic process (GO:0070981)

Inferred computationally, by protein orthology, from the curated rice pathway; names of forms and residue numbers follow that pathway's proteins.

Parent pathway: Amino acid biosynthesis

Steps (the source gives no order):

Step 1. Formation of L-Asn catalyzed by asparagine synthase
L-Gln + L-Asp + ATP + H2O => PPi + L-Glu + L-Asn + AMP
Compartment: cytosol
Catalysed by: LOC18423831, asparagine synthase (glutamine-hydrolyzing) activity (EC 6.3.5.4)
Where:
  L-Gln = L-glutamine zwitterion
  L-Asp = L-aspartate(1-)
  L-Glu = L-glutamate(1-)
  L-Asn = L-asparagine zwitterion
Follows, from another pathway: Aspartate aminotransferase (in Aspartate biosynthesis I)

Step 2. Aspartate--ammonia ligase
L-Asp + NH3 + ATP => PPi + L-Asn + AMP
Compartment: cytosol
Catalysed by: LOC18423831, aspartate-ammonia ligase activity (EC 6.3.1.1)

Genes (1): LOC18423831